# A6KKD1
Organism: Rattus norvegicus (translated from human by orthology)
Evidence: text mining, prediction, high-throughput screens or automatic expansion of pathway diagrams; not curated as such by hand
Identifier: A6KKD1

Text-mined or predicted regulation:
1. Transcription factors without a cited paper, each regulates transcription of A6KKD1: A0A8I5ZMQ8, Tal1 [PAZAR, DoRothEA confidence D]; Batf, Ebf1, Ep300, Mef2a, Nfkb1, Pax5, Spi1 [ENCODE-distal]; Tcf7 [ReMap, DoRothEA confidence D]